MapMan bin: Cell cycle organisation > organelle division > mitochondrion and peroxisome division > division factor (PMD)
Species: Medicago truncatula
Database: MapMan bin assignment (PLAZA 5.0)
Identifier: 13.6.2.3
Parent bin: Cell cycle organisation > organelle division > mitochondrion and peroxisome division

Genes assigned to this bin (2):
- Medtr5g008430
- Medtr5g091710
